Na+-translocating Fd:NADH oxidoreductase in Bosea vaviloviae Vaf18

Genome GCF_001741865.1 (Alphaproteobacteria); 1 of 6 orthologous groups present.

- RnfB, Na+-translocating ferredoxin:NAD+ oxidoreductase RNF, RnfB subunit (COG2878; EC 7.2.1.2): BHK69_RS13090 (WP_069690488.1, 527 aa)
Not found in this genome: RnfA (COG4657), RnfC (COG4656), RnfD (COG4658), RnfE (COG4660), RnfG (COG4659)
